# Steroid biosynthesis - Saccharomycodes ludwigii
KEGG pathway slud00100
Organism: Saccharomycodes ludwigii (Eukaryotes > Fungi > Ascomycetes > Saccharomycetes)
Genes are placed on KEGG's reference pathway by orthology. The organism may not use every step.
Class: Metabolism > Lipid metabolism

Ergocalciferol biosynthesis, FPP => ergosterol/ergocalciferol (module M00102, partly present):
1. trans,trans-Farnesyl diphosphate => Presqualene diphosphate. 2 trans,trans-Farnesyl diphosphate <=> Diphosphate + Presqualene diphosphate (R00702, EC 2.5.1.21). Catalysed by farnesyl-diphosphate farnesyltransferase: SCDLUD_001249.
2. Presqualene diphosphate => Squalene. Presqualene diphosphate + NADPH + H+ <=> Diphosphate + Squalene + NADP+ (R02872, EC 2.5.1.21). Catalysed by farnesyl-diphosphate farnesyltransferase: SCDLUD_001249.
3. Squalene => (S)-2,3-Epoxysqualene. Squalene + Oxygen + [Reduced NADPH---hemoprotein reductase] <=> (S)-2,3-Epoxysqualene + [Oxidized NADPH---hemoprotein reductase] + H2O (R02874, EC 1.14.14.17). Catalysed by squalene monooxygenase: SCDLUD_004479.
4. (S)-2,3-Epoxysqualene <=> Lanosterol (R03199, EC 5.4.99.7). Catalysed by lanosterol synthase: SCDLUD_004580.
5. Lanosterol => 4,4-Dimethyl-5alpha-cholesta-8,14,24-trien-3beta-ol. Lanosterol + 3 [Reduced NADPH---hemoprotein reductase] + 3 Oxygen <=> 4,4-Dimethyl-5alpha-cholesta-8,14,24-trien-3beta-ol + Formate + 3 [Oxidized NADPH---hemoprotein reductase] + 4 H2O (R05640, EC 1.14.14.154). Catalysed by sterol 14alpha-demethylase: SCDLUD_004912.
6. 4,4-Dimethyl-5alpha-cholesta-8,14,24-trien-3beta-ol => 14-Demethyllanosterol. 14-Demethyllanosterol + NADP+ <=> 4,4-Dimethyl-5alpha-cholesta-8,14,24-trien-3beta-ol + NADPH + H+ (R05639, EC 1.3.1.70). Catalysed by Delta14-sterol reductase: SCDLUD_002574.
7. 14-Demethyllanosterol => 4alpha-Methylzymosterol-4-carboxylate. 14-Demethyllanosterol + 6 Ferrocytochrome b5 + 3 Oxygen + 6 H+ <=> 4alpha-Methylzymosterol-4-carboxylate + 6 Ferricytochrome b5 + 4 H2O (R07509, EC 1.14.18.9). Catalysed by methylsterol monooxygenase: SCDLUD_005258.
8. 4alpha-Methylzymosterol-4-carboxylate => 3-Keto-4-methylzymosterol. 4alpha-Methylzymosterol-4-carboxylate + NADP+ <=> 3-Keto-4-methylzymosterol + NADPH + H+ + CO2 (R07494, EC 1.1.1.170). Catalysed by sterol-4alpha-carboxylate 3-dehydrogenase (decarboxylating): SCDLUD_001511.
9. 3-Keto-4-methylzymosterol => 4alpha-Methylzymosterol. Reaction R07495. No gene is listed for this step.
10. 4alpha-Methylzymosterol => 4alpha-Carboxy-5alpha-cholesta-8,24-dien-3beta-ol. 4alpha-Methylzymosterol + 6 Ferrocytochrome b5 + 3 Oxygen + 6 H+ <=> 4alpha-Carboxy-5alpha-cholesta-8,24-dien-3beta-ol + 6 Ferricytochrome b5 + 4 H2O (R12403, EC 1.14.18.9). Catalysed by methylsterol monooxygenase: SCDLUD_005258.
11. 4alpha-Carboxy-5alpha-cholesta-8,24-dien-3beta-ol => Zymosterone. 4alpha-Carboxy-5alpha-cholesta-8,24-dien-3beta-ol + NADP+ <=> Zymosterone + NADPH + H+ + CO2 (R12404, EC 1.1.1.170). Catalysed by sterol-4alpha-carboxylate 3-dehydrogenase (decarboxylating): SCDLUD_001511.
12. Zymosterone => Zymosterol. Reaction R12405. No gene is listed for this step.
13. Zymosterol => Fecosterol. S-Adenosyl-L-methionine + Zymosterol <=> S-Adenosyl-L-homocysteine + Fecosterol (R04427, EC 2.1.1.41). Catalysed by sterol 24-C-methyltransferase: SCDLUD_003309.
14. Fecosterol <=> Episterol (R07497). Catalysed by C-8 sterol isomerase: SCDLUD_001197.
15. Episterol => 5-Dehydroepisterol. Episterol + 2 Ferrocytochrome b5 + Oxygen + 2 H+ <=> 5-Dehydroepisterol + 2 Ferricytochrome b5 + 2 H2O (R07491, EC 1.14.19.20). Catalysed by Delta7-sterol 5-desaturase: SCDLUD_000666.
16. 5-Dehydroepisterol => Ergosta-5,7,22,24(28)-tetraen-3beta-ol. 5-Dehydroepisterol + NADPH + H+ + Oxygen <=> Ergosta-5,7,22,24(28)-tetraen-3beta-ol + NADP+ + 2 H2O (R07506, EC 1.14.19.41). Catalysed by sterol 22-desaturase: SCDLUD_004216.
17. Ergosta-5,7,22,24(28)-tetraen-3beta-ol => Ergosterol. Ergosterol + NADP+ <=> Ergosta-5,7,22,24(28)-tetraen-3beta-ol + NADPH + H+ (R05641, EC 1.3.1.71). Catalysed by Delta24(24(1))-sterol reductase: SCDLUD_001495.
18. Ergosterol => Vitamin D2. Ergosterol + hn <=> Vitamin D2 (R03677). Non-enzymatic.

Further reactions:
* Cycloartenol => 24-Methylidenecycloartanol. Cycloartenol + S-Adenosyl-L-methionine <=> 24-Methylidenecycloartanol + S-Adenosyl-L-homocysteine (R07481, EC 2.1.1.41). Catalysed by sterol 24-C-methyltransferase: SCDLUD_003309.
* Obtusifoliol => 4alpha-Methyl-5alpha-ergosta-8,14,24(28)-trien-3beta-ol. Obtusifoliol + 3 [Reduced NADPH---hemoprotein reductase] + 3 Oxygen <=> 4alpha-Methyl-5alpha-ergosta-8,14,24(28)-trien-3beta-ol + Formate + 3 [Oxidized NADPH---hemoprotein reductase] + 4 H2O (R05731, EC 1.14.14.154). Catalysed by sterol 14alpha-demethylase: SCDLUD_004912.
* 4alpha-Methyl-5alpha-ergosta-8,14,24(28)-trien-3beta-ol => 4alpha-Methylfecosterol. 4alpha-Methyl-5alpha-ergosta-8,14,24(28)-trien-3beta-ol + NADPH + H+ <=> 4alpha-Methylfecosterol + NADP+ (R07483, EC 1.3.1.70). Catalysed by Delta14-sterol reductase: SCDLUD_002574.
* Delta7-Avenasterol => 5-Dehydroavenasterol. Delta7-Avenasterol + 2 Ferrocytochrome b5 + Oxygen + 2 H+ <=> 5-Dehydroavenasterol + 2 Ferricytochrome b5 + 2 H2O (R07486, EC 1.14.19.20). Catalysed by Delta7-sterol 5-desaturase: SCDLUD_000666.
* Lathosterol => 7-Dehydrocholesterol. Lathosterol + 2 Ferrocytochrome b5 + Oxygen + 2 H+ <=> 7-Dehydrocholesterol + 2 Ferricytochrome b5 + 2 H2O (R07215, EC 1.14.19.20). Catalysed by Delta7-sterol 5-desaturase: SCDLUD_000666.
* Episterol => 5,7,24(28)-Ergostatrienol. Episterol + 2 Ferrocytochrome b5 + Oxygen + 2 H+ <=> 5,7,24(28)-Ergostatrienol + 2 Ferricytochrome b5 + 2 H2O (R07505). Catalysed by Delta7-sterol 5-desaturase: SCDLUD_000666.
* Lanosterol => 4,4-Dimethyl-5alpha-cholesta-8,14,24-trien-3beta-ol. Lanosterol + 6 Reduced ferredoxin + 6 H+ + 3 Oxygen <=> 4,4-Dimethyl-5alpha-cholesta-8,14,24-trien-3beta-ol + Formate + 6 Oxidized ferredoxin + 4 H2O (R12323, EC 1.14.15.36). Catalysed by sterol 14alpha-demethylase: SCDLUD_004912.
* Cholesterol <=> Cholesterol ester. Acyl-CoA + Cholesterol <=> CoA + Cholesterol ester (R01461, EC 2.3.1.26). Catalysed by sterol O-acyltransferase: SCDLUD_001216.
* Cholesterol ester => Cholesterol. Cholesterol ester + H2O <=> Cholesterol + Fatty acid (R01462, EC 3.1.1.13). Catalysed by lysosomal acid lipase/cholesteryl ester hydrolase: SCDLUD_001071, SCDLUD_003983; TAG lipase / steryl ester hydrolase / phospholipase A2 / LPA acyltransferase: SCDLUD_005292.
